Pathway: Degradation of flavonoids - Staphylothermus hellenicus
KEGG pathway shc00946
Organism: Staphylothermus hellenicus (Prokaryotes > Archaea > Thermoproteota > Staphylothermus)
Genes are placed on KEGG's reference pathway by orthology. The organism may not use every step.
Class: Metabolism > Biosynthesis of other secondary metabolites

Flavonoids are polyphenolic compounds with the C6-C3-C6 skeleton structure. Natural flavonoids, including their O-glycoside and C-glycoside forms, are synthesized as plant secondary metabolites and thus ubiquitously found in foods of plant origin. Because of the potential health benefits of dietary flavonoids, there has been much interest in characterizing the involvement of gut microbiome and identifying key metabolites and their interactions. For example, equol metabolized from soy products is known to have estrogenic activity.

Reactions:
- Daidzin => Daidzein. Daidzin + H2O <=> Daidzein + beta-D-Glucose (R13051, EC 3.2.1.21). Catalysed by beta-glucosidase: Shell_1057.
- Genistin => Genistein. Genistin + H2O <=> Genistein + beta-D-Glucose (R13052, EC 3.2.1.21). Catalysed by beta-glucosidase: Shell_1057.
- Isoquercitrin => Quercetin. Isoquercitrin + H2O <=> Quercetin + beta-D-Glucose (R13065, EC 3.2.1.21). Catalysed by beta-glucosidase: Shell_1057.
- Naringenin 7-O-beta-D-glucoside => Naringenin. Naringenin 7-O-beta-D-glucoside + H2O <=> Naringenin + beta-D-Glucose (R13081, EC 3.2.1.21). Catalysed by beta-glucosidase: Shell_1057.
